A KEGG organism pathway
Organism: Clostridium cochlearium (Prokaryotes > Bacteria > Clostridia > Clostridium)
The steps and any description are KEGG's general ones. This genome's genes are matched to them by orthology.

Reactions:
L-Glutamate <=> Ammonia + 2-Oxoglutarate. L-Glutamate + NAD+ + H2O <=> 2-Oxoglutarate + Ammonia + NADH + H+ (R00243, EC 1.4.1.2). Catalysed by glutamate dehydrogenase: SAMEA4530647_1117.
L-Glutamate <=> Ammonia + 2-Oxoglutarate. L-Glutamate + NADP+ + H2O <=> 2-Oxoglutarate + Ammonia + NADPH + H+ (R00248, EC 1.4.1.13). Catalysed by glutamate synthase (NADPH) small chain: gltD_1 (SAMEA4530647_2124).
L-Glutamine + 2-Oxoglutarate => L-Glutamate. 2 L-Glutamate + NADP+ <=> L-Glutamine + 2-Oxoglutarate + NADPH + H+ (R00114, EC 1.4.1.13). Catalysed by glutamate synthase (NADPH) small chain: gltD_1.
L-Glutamate => L-Glutamine. ATP + L-Glutamate + Ammonia <=> ADP + Orthophosphate + L-Glutamine (R00253, EC 6.3.1.2). Catalysed by glutamine synthetase: glnA (SAMEA4530647_2400).
L-Glutamine => Ammonia + L-Glutamate. L-Glutamine + H2O <=> L-Glutamate + Ammonia (R00256, EC 3.5.1.2). Catalysed by glutaminase: glsA (SAMEA4530647_0460).
L-Glutamine => D-Glucosamine 6-phosphate. L-Glutamine + D-Fructose 6-phosphate <=> L-Glutamate + D-Glucosamine 6-phosphate (R00768, EC 2.6.1.16). Catalysed by glutamine---fructose-6-phosphate transaminase (isomerizing): glmS (SAMEA4530647_2237).
L-Glutamine => 5-Phosphoribosylamine. 5-Phosphoribosylamine + Diphosphate + L-Glutamate <=> L-Glutamine + 5-Phospho-alpha-D-ribose 1-diphosphate + H2O (R01072, EC 2.4.2.14). Catalysed by amidophosphoribosyltransferase: purF (SAMEA4530647_1723).
Pyruvate => L-Alanine. L-Alanine + NAD+ + H2O <=> Pyruvate + Ammonia + NADH + H+ (R00396, EC 1.4.1.1). Catalysed by alanine dehydrogenase: ald (SAMEA4530647_0746).
L-Aspartate <=> Oxaloacetate. L-Aspartate + 2-Oxoglutarate <=> Oxaloacetate + L-Glutamate (R00355, EC 2.6.1.1). Catalysed by aspartate aminotransferase: SAMEA4530647_1114, SAMEA4530647_1129.
L-Aspartate => L-Asparagine. ATP + L-Aspartate + Ammonia <=> AMP + Diphosphate + L-Asparagine (R00483, EC 6.3.1.1). Catalysed by aspartate--ammonia ligase: asnA (SAMEA4530647_0641).
L-Asparagine => L-Aspartate. L-Asparagine + H2O <=> L-Aspartate + Ammonia (R00485, EC 3.5.1.1). Catalysed by L-asparaginase: ansA (SAMEA4530647_1619).
L-Aspartate => Fumarate. L-Aspartate <=> Fumarate + Ammonia (R00490, EC 4.3.1.1). Catalysed by aspartate ammonia-lyase: aspA (SAMEA4530647_0679).
L-Aspartate <=> D-Aspartate (R00491, EC 5.1.1.13). Catalysed by aspartate racemase: SAMEA4530647_0678.
L-Aspartate => N-Carbamoyl-L-aspartate. Carbamoyl phosphate + L-Aspartate <=> Orthophosphate + N-Carbamoyl-L-aspartate (R01397, EC 2.1.3.2). Catalysed by aspartate carbamoyltransferase catalytic subunit: pyrB (SAMEA4530647_2053); aspartate carbamoyltransferase regulatory subunit: pyrI (SAMEA4530647_2052).
L-Aspartate => N-(L-Arginino)succinate. ATP + L-Citrulline + L-Aspartate <=> AMP + Diphosphate + N-(L-Arginino)succinate (R01954, EC 6.3.4.5). Catalysed by argininosuccinate synthase: argG (SAMEA4530647_0457).
N-(L-Arginino)succinate => Fumarate. N-(L-Arginino)succinate <=> Fumarate + L-Arginine (R01086, EC 4.3.2.1). Catalysed by argininosuccinate lyase: argH (SAMEA4530647_0458).

This pathway is Alanine, aspartate and glutamate metabolism - Clostridium cochlearium.
KEGG pathway ccoh00250
Class: Metabolism > Amino acid metabolism
